FAD biosynthesis in Sinorhizobium meliloti 1021

Class: Cofactor biosynthesis. Proteins placed by automatic annotation (unreviewed entries).

Sub-pathway: FAD from FMN
Step 1 of 1: FAD synthase (EC 2.7.7.2); riboflavin kinase (EC 2.7.1.26). Genes: ribF (SMc00909, Q92RR1)
  FMN + ATP + H(+) = FAD + diphosphate [RHEA:17237]
  riboflavin + ATP = FMN + ADP + H(+) [RHEA:14357]
